Organism: Leptospira saintgironsiae. Proteins placed by automatic annotation (unreviewed entries).

Sub-pathway: L-seryl-tRNA(Sec) from L-serine and tRNA(Sec)
Step 1 of 1: serine--tRNA ligase (EC 6.1.1.11). Genes: serS (CH362_02020, A0A2M9YG87)
  tRNA(Sec) + L-serine + ATP = L-seryl-tRNA(Sec) + AMP + diphosphate + H(+) [RHEA:42580]
  tRNA(Ser) + L-serine + ATP = L-seryl-tRNA(Ser) + AMP + diphosphate + H(+) [RHEA:12292]

Pathway: selenocysteinyl-tRNA(Sec) biosynthesis (aminoacyl-trna biosynthesis) in Leptospira saintgironsiae.
